8010 (GEMsforTrophicLevels): Sphingolipid metabolism
Organism: Esox lucius
126 reactions and 179 genes.

reaction | equation | compartment | EC | gene rule | PMID
HMR_0738 | H+ + palmitoyl-CoA + serine → 3-dehydrosphinganine + CO2 + CoA | cytosol | 2.3.1.50 | (sptlc2b or sptlc2a) and sptlc1 and sptlc3 | 17023427, 9363775, 17331073, 11242114, 10722674, 12704216, 1317856
HMR_0741 | 3-dehydrosphinganine + H+ + NADPH → NADP+ + sphinganine | cytosol | 1.1.1.102 | kdsr | 15328338, 1317856
HMR_0744 | ATP + sphinganine → ADP + H+ + sphinganine-1-phosphate | cytosol | 2.7.1.91 | ENSELUG00000008009 or ENSELUG00000008992 or sphk2 or dbpb or ENSELUG00000034052 | 10947957, 10751414, 10802064, 11410609, 2061324
HMR_0746 | H2O + sphinganine-1-phosphate → Pi + sphinganine | cytosol | 3.1.3.4 | LOC105020129 or lpin1a or LOC105014091 or plpp1a or ENSELUG00000006387 or LOC105019335 or lpin2 or zgc:123305 or plpp2b or plpp2a | 12411432, 12815058, 7575445
HMR_0750: Sphingosine N-Acyltransferase | sphinganine + acyl-CoA pool → CoA + dihydroceramide pool + H+ | cytosol | 2.3.1.24 | LOC109614588 or cers2a or ENSELUG00000013435 or cers5 or cers6 or LOC105024459 or cers4a or cers1 or cers3a | 16793762, 16100120, 18165233, 1317856, 9655376
HMR_0715 | dihydroceramide pool + H+ + NADPH + O2 → H2O + NADP+ + phytoceramide pool | cytosol | 1.14.-.- | degs1 or degs2 | 15063729
HMR_0716 | H2O + phytoceramide pool → phytosphingosine + fatty acid pool | cytosol | 3.5.1.23 | asah2 or ENSELUG00000005157 or ENSELUG00000014533 or ENSELUG00000016895 or asah1b | 11356846
SPHK11: Sphingosine Kinase 1 | ATP + phytosphingosine → ADP + H+ + Phytosphingosine-1-Phosphate | cytosol | - | ENSELUG00000008009 or ENSELUG00000008992 | -
PHSGPL11c: Sphingosine-1-Phosphate Lyase 1 (Phytosphingosine-1-Phosphate, Cytosol) | Phytosphingosine-1-Phosphate → ethanolamine-phosphate + 2-Hydroxyhexadecanal | cytosol | - | - | -
HMR_0748 | ethanolamine-phosphate + hexadecanal → sphinganine-1-phosphate | cytosol | 4.1.2.27 | sgpl1 | 8558101, 11018465, 2061324, 5432798
HMR_0753: Ceramidase | dihydroceramide pool + H2O ⇌ sphinganine + fatty acid pool | cytosol | 3.5.1.23 | asah2 or ENSELUG00000005157 or ENSELUG00000014533 or ENSELUG00000016895 or asah1b | 12133002, 4475632, 5810070
HMR_0754 | dihydroceramide pool + H+ + NADPH + O2 → ceramide pool + 2 H2O + NADP+ | cytosol | 1.14.-.- | degs1 or degs2 | 11937514, 9188692, 16137923, 9312549, 9677340, 8449895, 10880336, 10722759
HMR_0736 | ceramide pool + PC-LD pool → 1,2-diacylglycerol-LD-PC pool + SM pool | cytosol | 2.7.8.27 | sgms1b or LOC105009076 or LOC105010646 or sgms2a | 17449912, 14685263, 19233134, 4339164, 4817756, 17982138
HMR_0795: Sphingomyelin Phosphodiesterase | H2O + SM pool → ceramide pool + H+ + phosphocholine | cytosol | 3.1.4.12 | smpd4 or smpd3 or LOC105022925 or smpd1 or smpd2b or LOC105027556 | 10823942, 12885774, 37279
HMR_0758: Sphingosine N-Acyltransferase | ceramide pool + CoA + H+ → sphingosine + acyl-CoA pool | cytosol | 2.3.1.24 | LOC109614588 or cers2a or ENSELUG00000013435 or cers5 or cers6 or LOC105024459 or cers4a or cers1 or cers3a | 17713573, 1317856, 9655376
HMR_0773 | ATP + sphingosine → ADP + H+ + sphingosine-1-phosphate | cytosol | 2.7.1.91 | ENSELUG00000008009 or ENSELUG00000008992 or sphk2 or dbpb or ENSELUG00000034052 | 10947957, 10751414, 10802064, 11410609, 2061324
HMR_0775 | H2O + sphingosine-1-phosphate → Pi + sphingosine | cytosol | 3.1.3.4 | LOC105020129 or lpin1a or LOC105014091 or plpp1a or ENSELUG00000006387 or LOC105019335 or lpin2 or zgc:123305 or plpp2b or plpp2a | 9705349
HMR_0779 | sphingosine-1-phosphate → ethanolamine-phosphate + hexadecenal | cytosol | 4.1.2.27 | sgpl1 | 18558101, 11018465, 2061324, 5432798
HMR_0781 | H+ + hexadecenal + NADPH → hexadecanal + NADP+ | cytosol | 1.3.1.27 | - | -
HMR_0760 | ATP + ceramide pool → ADP + ceramide-1P pool + H+ | cytosol | 2.7.1.138 | cerk or LOC105006385 | 11956206
HMR_0767: Phosphatidate Phosphatase | ceramide-1P pool + H2O → ceramide pool + Pi | cytosol | 3.1.3.4 | LOC105020129 or lpin1a or LOC105014091 or plpp1a or ENSELUG00000006387 or LOC105019854 or LOC105019335 or LOC105014316 or plppr2a or ENSELUG00000010820 or lpin2 or zgc:123305 or plppr3b or plpp2b or LOC105017052 or ENSELUG00000023801 or plpp2a or plppr4a | 8403799
HMR_0761: Ceramide Glucosyltransferase | ceramide pool + UDP-glucose → glucosylceramide pool + H+ + UDP | cytosol | 2.4.1.80 | ugcg | 10856719
HMR_0762 | glucosylceramide pool + H2O → ceramide pool + glucose | cytosol | 3.2.1.45 | gba2 or gba1 or gba3 | 12133002, 4475632, 5810070
CRMte: Ceramide Diffusion | ceramide pool [extracellular] ⇌ ceramide pool [cytosol] | several | - | - | -
HMR_8245 | H2O + SM pool → sphingosylphosphorylcholine + fatty acid pool | cytosol | - | - | -
HMR_8246 | H2O + sphingosylphosphorylcholine → H+ + phosphocholine + sphingosine | cytosol | 3.1.4.12 | smpd4 or smpd3 or LOC105022925 or smpd1 or smpd2b or LOC105027556 | -
HMR_8219 | dihydroceramide pool + NADP+ → ceramide pool + H+ + NADPH | cytosol | - | degs1 or degs2 | -
HMR_8220 | dihydroceramide pool + FAD → ceramide pool + FADH2 | cytosol | - | degs1 or degs2 | -
RE2675C: RE2675 | dihydroceramide pool + H+ + NADH + O2 → ceramide pool + 2 H2O + NAD+ | cytosol | - | - | 10722759, 10880336, 11937514, 8449895
DES21: Sphingolipid C-4 Hydroxylase (Des2) | dihydroceramide pool + H+ + NADPH + O2 → H2O + NADP+ + Phytoceramide | cytosol | - | degs2 | -
HMR_0763: Ceramide Cholinephosphotransferase | CDP-choline + ceramide pool ⇌ CMP + H+ + SM pool | endoplasmic reticulum | 2.7.8.3 | - | 10856719, 13610834
HMR_0783: Phosphatidate Phosphatase | H2O + sphingosine-1-phosphate → Pi + sphingosine | extracellular | 3.1.3.4 | LOC105020129 or LOC105014091 or plpp1a or ENSELUG00000006387 or plpp2b or plpp2a | 9705349
HMR_8147 | glucosylceramide pool + UDP-galactose → H+ + LacCer pool + UDP | Golgi apparatus | 2.4.1.- | LOC105011432 or LOC114840869 or ENSELUG00000011422 or ENSELUG00000011433 or ENSELUG00000033504 | -
HMR_8165 | LacCer pool + UDP-N-acetyl-D-galactosamine → GA2 + H+ + UDP | Golgi apparatus | 2.4.1.92 | b4galnt1a or b4galnt1b | -
HMR_8166 | GA2 + UDP-galactose → GA1 + H+ + UDP | Golgi apparatus | 2.4.1.62 | ENSELUG00000023696 | -
HMR_8167 | CMP-N-acetylneuraminate + GA1 → CMP + GM1b + H+ | Golgi apparatus | 2.4.99.4 | ENSELUG00000011995 or st3gal2 | -
HMR_8168 | CMP-N-acetylneuraminate + GM1b → CMP + GD1alpha + H+ | Golgi apparatus | 2.4.99.-, 2.4.99.7 | st6galnac6 or st6galnac5a or st6galnac5b or st6galnac4 or st6galnac3 | -
HMR_8169 | CMP-N-acetylneuraminate + GD1alpha → CMP + GT1aalpha + H+ | Golgi apparatus | 2.4.99.- | st6galnac2 | -
HMR_8170 | CMP-N-acetylneuraminate + GT1aalpha → CMP + GQ1balpha + H+ | Golgi apparatus | 2.4.99.- | st6galnac2 | -
HMR_8171 | CMP-N-acetylneuraminate + GM1b → CMP + GD1c + H+ | Golgi apparatus | 2.4.99.- | ENSELUG00000024561 | 9199191
HMR_8172 | CMP-N-acetylneuraminate + GA2 → CMP + GM2alpha + H+ | Golgi apparatus | 2.4.99.- | st6galnac2 | -
HMR_8173 | GM2alpha + UDP-galactose → GM1alpha + H+ + UDP | Golgi apparatus | 2.4.1.- | LOC105011432 or LOC114840869 or ENSELUG00000011422 or ENSELUG00000011433 or ENSELUG00000033504 | -
HMR_8174 | CMP-N-acetylneuraminate + GM1alpha → CMP + GD1beta + H+ | Golgi apparatus | 2.4.99.- | st6galnac2 | -
HMR_8184 | CMP-N-acetylneuraminate + LacCer pool → CMP + GM3 + H+ | Golgi apparatus | 2.4.99.9 | ENSELUG00000012810 | -
HMR_8179 | CMP-N-acetylneuraminate + GM3 → CMP + GD3 + H+ | Golgi apparatus | - | ENSELUG00000024334 | -
HMR_8180 | CMP-N-acetylneuraminate + GD3 → CMP + GT3 + H+ | Golgi apparatus | 2.4.99.- | ENSELUG00000024561 | 9199191
HMR_8192 | GT3 + UDP-N-acetyl-D-galactosamine → GT2 + H+ + UDP | Golgi apparatus | 2.4.1.92 | b4galnt1a or b4galnt1b | -
HMR_8187 | GT2 + UDP-galactose → GT1c + H+ + UDP | Golgi apparatus | 2.4.1.62 | ENSELUG00000023696 | -
HMR_8176 | CMP-N-acetylneuraminate + GT1c → CMP + GQ1c + H+ | Golgi apparatus | 2.4.99.- | st6galnac2 | -
HMR_8177 | CMP-N-acetylneuraminate + GQ1c → CMP + GP1c + H+ | Golgi apparatus | 2.4.99.- | ENSELUG00000024561 | 1606358
HMR_8183 | CMP-N-acetylneuraminate + GQ1c → CMP + GP1calpha + H+ | Golgi apparatus | 2.4.99.- | ENSELUG00000024561 | -
HMR_8228 | acetyl-CoA + GT3 → 9-O-acetylated-GT3 + CoA | Golgi apparatus | - | slc33a1 | -
HMR_8191 | GD3 + UDP-N-acetyl-D-galactosamine → GD2 + H+ + UDP | Golgi apparatus | 2.4.1.92 | b4galnt1a or b4galnt1b | -
HMR_8186 | GD2 + UDP-galactose → GD1b + H+ + UDP | Golgi apparatus | 2.4.1.62 | ENSELUG00000023696 | -
HMR_8189 | CMP-N-acetylneuraminate + GD1b → CMP + GT1b + H+ | Golgi apparatus | 2.4.99.4 | ENSELUG00000011995 or st3gal2 | -
HMR_8178 | CMP-N-acetylneuraminate + GT1b → CMP + GQ1balpha + H+ | Golgi apparatus | 2.4.99.- | st6galnac6 | -
HMR_8181 | CMP-N-acetylneuraminate + GT1b → CMP + GQ1b + H+ | Golgi apparatus | 2.4.99.- | ENSELUG00000024561 | 9199191
HMR_8226 | acetyl-CoA + GD3 → 9-O-acetylated-GD3 + CoA | Golgi apparatus | - | slc33a1 | -
HMR_8190 | GM3 + UDP-N-acetyl-D-galactosamine → GM2 + H+ + UDP | Golgi apparatus | 2.4.1.92 | b4galnt1a or b4galnt1b | -
HMR_8185 | GM2 + UDP-galactose → GM1 + H+ + UDP | Golgi apparatus | 2.4.1.62 | ENSELUG00000023696 | -
HMR_8188 | CMP-N-acetylneuraminate + GM1 → CMP + GD1a + H+ | Golgi apparatus | 2.4.99.4 | ENSELUG00000011995 or st3gal2 | -
HMR_8175 | CMP-N-acetylneuraminate + GD1a → CMP + GT1aalpha + H+ | Golgi apparatus | 2.4.99.- | st6galnac6 | -
HMR_8182 | CMP-N-acetylneuraminate + GD1a → CMP + GT1a + H+ | Golgi apparatus | 2.4.99.- | ENSELUG00000024561 | 9199191
HMR_8149 | globotriaosylceramide + UDP-N-acetyl-D-galactosamine → globoside + H+ + UDP | Golgi apparatus | 2.4.1.79 | b3galt8 or LOC105012104 | -
HMR_8150 | globoside + UDP-galactose → galactosylgloboside + H+ + UDP | Golgi apparatus | 2.4.1.- | b3galt8 or LOC105012104 | -
HMR_8151 | galactosylgloboside + UDP-N-acetylglucosamine → glcnac-gal-globoside + H+ + UDP | Golgi apparatus | 2.4.1.- | LOC105011432 or LOC114840869 or ENSELUG00000011422 or ENSELUG00000011433 or ENSELUG00000033504 | -
HMR_8152 | glcnac-gal-globoside + UDP-galactose → gal-glcnac-gal-globoside + H+ + UDP | Golgi apparatus | 2.4.1.- | LOC105011432 or LOC114840869 or ENSELUG00000011422 or ENSELUG00000011433 or ENSELUG00000033504 | -
HMR_8155 | CMP-N-acetylneuraminate + galactosylgloboside → CMP + H+ + sialyl-galactosylgloboside | Golgi apparatus | 2.4.99.4 | ENSELUG00000011995 or st3gal2 | -
HMR_8156 | CMP-N-acetylneuraminate + sialyl-galactosylgloboside → CMP + H+ + sialyl(1,3)-sialyl(2,6)-galactosylgloboside | Golgi apparatus | 2.4.99.- | st6galnac2 | -
HMR_8159 | CMP-N-acetylneuraminate + sialyl-galactosylgloboside → CMP + H+ + sialyl(2,3)-sialyl(2,6)-galactosylgloboside | Golgi apparatus | 2.4.99.- | st6galnac2 | -
HMR_8162 | CMP-N-acetylneuraminate + sialyl-galactosylgloboside → CMP + disialylgalactosylgloboside + H+ | Golgi apparatus | 2.4.99.8 | ENSELUG00000024334 | -
HMR_8194 | globoside + N-acetylgalactosamine → beta-GalNAc-globoside + H2O | Golgi apparatus | 2.4.1.- | LOC105011432 or LOC114840869 or ENSELUG00000011422 or ENSELUG00000011433 or ENSELUG00000033504 | -
HMR_8198 | globoside + UDP-N-acetyl-D-galactosamine → alpha-GalNAc-globoside + H+ + UDP | Golgi apparatus | 2.4.1.88 | LOC105031151 or ENSELUG00000018112 or LOC105009532 or ENSELUG00000028821 | -
HMR_8197 | beta-GalNAc-globoside + H+ + UDP → globoside + UDP-N-acetyl-D-galactosamine | lysosome | - | - | -
HMR_8201 | alpha-GalNAc-globoside + H+ + UDP → globoside + UDP-N-acetyl-D-galactosamine | lysosome | 3.2.1.49 | ENSELUG00000005169 | -
HMR_0786 | H2O + LacCer pool → galactose + glucosylceramide pool | lysosome | 3.2.1.23 | LOC105005862 and glb1l and glb1 | -
HMR_8206 | D-galactosyl-N-acylsphingosine + PAPS → H+ + PAP + sulfatide galactocerebroside | Golgi apparatus | 2.8.2.11 | gal3st1a or ENSELUG00000021654 | -
HMR_8209 | H2O + sulfatide galactocerebroside → D-galactosyl-N-acylsphingosine + H+ + sulfate | lysosome | - | arsa | -
HMR_8210 | D-galactosyl-N-acylsphingosine + H2O → ceramide pool + galactose | lysosome | 3.2.1.46 | LOC105024731 | -
HMR_8211 | ceramide pool + H2O → sphingosine + fatty acid pool | lysosome | - | asah1b | -
HMR_8212 | digalactosylceramide + PAPS → digalactosylceramidesulfate + H+ + PAP | Golgi apparatus | 2.8.2.11 | gal3st1a or ENSELUG00000021654 | -
HMR_8217 | digalactosylceramide + H2O → D-galactosyl-N-acylsphingosine + galactose | lysosome | 3.2.1.22 | ENSELUG00000000602 | -
HMR_8224 | acetyl-CoA + GD3 → 9-O-acetylated-GD3 + CoA | cytosol | - | slc33a1 | -
HMR_8227 | acetyl-CoA + GT3 → 9-O-acetylated-GT3 + CoA | cytosol | - | slc33a1 | -
HMR_8233 | H2O + sphinganine-1-phosphate → Pi + sphinganine | endoplasmic reticulum | 3.1.3.- | LOC105017650 or sgpp1b | -
HMR_8235 | H2O + sphingosine-1-phosphate → Pi + sphingosine | endoplasmic reticulum | 3.1.3.- | LOC105017650 or sgpp1b | -
HMR_8237 | sphinganine-1-phosphate → ethanolamine-phosphate + hexadecanal | endoplasmic reticulum | 4.1.2.27 | sgpl1 | -
HMR_8238 | H2O + sphingosine-1-phosphate → ethanolamine-phosphate + H+ + palmitate | endoplasmic reticulum | 4.1.2.27 | sgpl1 | -
HMR_8248 | ceramide pool + UDP-glucose → glucosylceramide pool + H+ + UDP | endoplasmic reticulum | 2.4.1.80 | ugcg | -
HMR_0765: HMR 0765 | glucosylceramide pool + UDP-galactose → H+ + LacCer pool + UDP | endoplasmic reticulum | 2.4.1.- | ENSELUG00000001011 or glt8d1 or LOC105012103 or LOC105029590 or b4galt5 or b4galt6 or LOC105011432 or LOC105023487 or ENSELUG00000002916 or uggt2 or b3galt8 or pofut4 or ENSELUG00000004421 or ogt.1 or glt8d2 or LOC105031151 or b3gnt7 or LOC105008063 or b3glcta or LOC105021617 or LOC105026740 or poglut1 or b3gnt5a or ENSELUG00000009699 or b4galt3 or galnt6 or LOC114840869 or ENSELUG00000011422 or ENSELUG00000011433 or ENSELUG00000011960 or pigb or ENSELUG00000012534 or alg1 or galnt7 or LOC105018584 or b3gnt2b or LOC105005742 or gcnt7 or LOC105026315 or b3gntl1 or ENSELUG00000015715 or ENSELUG00000016074 or LOC105029589 or LOC105012891 or ENSELUG00000017468 or pofut3 or ENSELUG00000018112 or LOC105009532 or b3galnt2 or b4galnt4a or LOC105021088 or LOC105008881 or LOC105022921 or LOC105022912 or ENSELUG00000019587 or ENSELUG00000019634 or LOC105022911 or ENSELUG00000019751 or ENSELUG00000020175 or pomgnt1 or b4galnt3b or ENSELUG00000021747 or b4galt4 or LOC105012104 or ENSELUG00000022353 or b4galt7 or pigv or b4galt1l or uggt1 or ENSELUG00000023926 or ENSELUG00000024224 or stt3a or ENSELUG00000026673 or ENSELUG00000027513 or ENSELUG00000027870 or ENSELUG00000028252 or ENSELUG00000028821 or ENSELUG00000030896 or ENSELUG00000031979 or ENSELUG00000032126 or ENSELUG00000033504 or ENSELUG00000033738 | 10856719
HMR_8249 | globotriaosylceramide + UDP-galactose → galthcrm heparan sulfate + H+ + UDP | Golgi apparatus | 2.4.1.- | LOC105011432 or LOC114840869 or ENSELUG00000011422 or ENSELUG00000011433 or ENSELUG00000033504 | -
HMR_8250 | galthcrm heparan sulfate + UDP-galactose → galgalthcrm heparan sulfate + H+ + UDP | Golgi apparatus | 2.4.1.- | LOC105011432 or LOC114840869 or ENSELUG00000011422 or ENSELUG00000011433 or ENSELUG00000033504 | -
HMR_8251 | galgalthcrm heparan sulfate + UDP-galactose → galgalgalthcrm heparan sulfate + H+ + UDP | Golgi apparatus | 2.4.1.- | LOC105011432 or LOC114840869 or ENSELUG00000011422 or ENSELUG00000011433 or ENSELUG00000033504 | -
GALGT1: Beta-1, 4 N-Acetylgalactosaminyltransferase | UDP-N-acetyl-D-galactosamine + Galactosyl Glucosyl Ceramide → GA2 + H+ + UDP | Golgi apparatus | 2.4.1.92 | b4galnt1a or b4galnt1b | 1601877, 8702839
BGAL1l: Beta-Galactosidase, Lysosomal | H2O + Ganglioside Gm1 → galactose + GM2 | lysosome | - | neu1 or ctsa or psap or galns or ENSELUG00000022351 or ENSELUG00000022382 or glb1 | -
HEXA1l: Hexosaminidase A, Lysosomal | GM2 + H2O → GM3 + N-acetylgalactosamine | lysosome | - | (ENSELUG00000022351 or ENSELUG00000022382) and hexb and hexa | -
NEU11l: Sialidase, Lysosomal (Neu1) | GM3 + H2O → N-acetylneuraminate + Galactosyl Glucosyl Ceramide | lysosome | - | neu1 and ctsa and galns and glb1 | -
BGAL2l: Beta-Galactosidase, Lysosomal | H2O + GA1 → galactose + GA2 | lysosome | - | neu1 or ctsa or psap or galns or ENSELUG00000022351 or ENSELUG00000022382 or glb1 | -
HEXAHBl: Hexosaminidase A;Lysosomal Or Hexosaminidase B;Lysosomal | H2O + GA2 → N-acetylgalactosamine + Galactosyl Glucosyl Ceramide | lysosome | - | ((ENSELUG00000022351 or ENSELUG00000022382) and hexb and hexa) or ((ENSELUG00000022351 or ENSELUG00000022382) and hexb) | -
BGAL3l: Beta-Galactosidase, Lysosomal | H2O + GD1b → galactose + GD2 | lysosome | - | glb1 | -
HEXA2l: Hexosaminidase A, Lysosomal | H2O + GD2 → N-acetylgalactosamine + GD3 | lysosome | - | hexb and hexa | -
BGAL4l: Beta-Galactosidase Lysosomal | H2O + GM1alpha → galactose + GM2alpha | lysosome | - | glb1 | -
GLA2l: Alpha-Galactosidase, Lysosomal | globotriaosylceramide + H2O → galactose + Galactosyl Glucosyl Ceramide | lysosome | - | ENSELUG00000000602 and psap | -
NEU310e: Sialidase, Plasma Membrane (Neu3) | GD1c + H2O → N-acetylneuraminate + GM1b | extracellular | - | - | -
NEU39e: Sialidase, Plasma Membrane (Neu3) | H2O + GM1b → N-acetylneuraminate + GA1 | extracellular | - | neu3.1 | -
NEU32e: Sialidase, Plasma Membrane (Neu3) | H2O + GD1a → N-acetylneuraminate + Ganglioside Gm1 | extracellular | - | neu3.1 | -
NEU36e: Sialidase, Plasma Membrane (Neu3) | GQ1b + H2O → N-acetylneuraminate + GT1b | extracellular | - | neu3.1 | -
NEU34e: Sialidase, Plasma Membrane (Neu3) | H2O + GT1b → N-acetylneuraminate + GD1b | extracellular | - | neu3.1 | -
NEU33e: Sialidase, Plasma Membrane (Neu3) | H2O + GD1b → N-acetylneuraminate + Ganglioside Gm1 | extracellular | - | neu3.1 | -
NEU37e: Sialidase, Plasma Membrane (Neu3) | H2O + GD2 → GM2 + N-acetylneuraminate | extracellular | - | neu3.1 | -
HEXA3e: Hexosaminidase A, Plasma Membrane | H2O + GM2 → N-acetylgalactosamine + GM3 | extracellular | - | (ENSELUG00000022351 or ENSELUG00000022382) and hexb and hexa | -
NEU31e: Sialidase, Plasma Membrane (Neu3) | H2O + GM3 → N-acetylneuraminate + Galactosyl Glucosyl Ceramide | extracellular | - | neu3.1 | -
BGAL1e: Beta-Galactosidase, Plasma Membrane | H2O + Galactosyl Glucosyl Ceramide → galactose + glucosylceramide pool | extracellular | - | glb1 | -
HMR_0766 | galactose + glucosylceramide pool → H2O + LacCer pool | extracellular | 3.2.1.23 | LOC105005862 or glb1l or glb1 | 12133002, 4475632, 5810070
GBA2e: Beta-Glucosidase, Plasma Membrane (Gba2) | glucosylceramide pool + H2O → glucose + ceramide pool | extracellular | - | gba2 | -
SMS21e: Sphingomyelin Synthase 2 | PC-LD pool + ceramide pool → SM pool + 1,2-diacylglycerol-LD-PC pool | extracellular | - | LOC105009076 or sgms2a | -
ST8SIA13e: Alpha-N-Acetylneuraminate Alpha-2, 8-Sialyltransferase | GM3 + CMP-N-acetylneuraminate → CMP + H+ + GD3 | extracellular | - | ENSELUG00000017552 | -
NEU35e: Sialidase, Plasma Membrane (Neu3) | H2O + GD3 → N-acetylneuraminate + GM3 | extracellular | - | neu3.1 | -
NEU38n: Sialidase, Nucleus (Neu3 Or Neu1) | H2O + GD1a → N-acetylneuraminate + Ganglioside Gm1 | nucleus | - | neu1 or neu3.1 | -
SPHK21n: Sphingosine Kinase 2 | ATP + sphingosine → ADP + H+ + sphingosine-1-phosphate | nucleus | - | sphk2 | -
SPHK22n: Sphingosine Kinase 2 | ATP + sphinganine → ADP + H+ + sphinganine-1-phosphate | nucleus | - | sphk2 | -
HMR_0733 | ceramide pool + CoA + H+ → sphingosine + acyl-CoA pool | Golgi apparatus | 3.5.1.23 | asah2 or ENSELUG00000014533 or ENSELUG00000016895 or asah1b | 16940153
HMR_0735 | ceramide pool + PC-LD pool → SM pool + 1,2-diacylglycerol-LD-PC pool | Golgi apparatus | 2.7.8.27 | sgms1b or LOC105009076 or LOC105010646 or sgms2a | 17449912, 14976195, 14685263, 4339164, 4817756
HMR_8242 | H2O + SM pool → ceramide pool + H+ + phosphocholine | Golgi apparatus | 3.1.4.12 | smpd3 | -
SMSn: Sphingomyelin Synthase | ceramide pool + PC-LD pool → SM pool + 1,2-diacylglycerol-LD-PC pool | nucleus | - | - | -
SPMD3n: Neutral Sphingomyelinase | H2O + SM pool → H+ + ceramide pool + phosphocholine | nucleus | - | smpd3 | -

Genes: degs1, degs2, asah2, ENSELUG00000005157, ENSELUG00000014533, ENSELUG00000016895, asah1b, sgms1b, LOC105009076, LOC105010646, sgms2a, sptlc2b, sptlc2a, sptlc1, sptlc3, kdsr, ENSELUG00000008009, ENSELUG00000008992, sphk2, dbpb, ENSELUG00000034052, LOC105020129, lpin1a, LOC105014091, plpp1a, ENSELUG00000006387, LOC105019335, lpin2, zgc:123305, plpp2b, plpp2a, sgpl1, LOC109614588, cers2a, ENSELUG00000013435, cers5, cers6, LOC105024459, cers4a, cers1, cers3a, cerk, LOC105006385, ugcg, gba2, gba1, gba3, ENSELUG00000001011, glt8d1, LOC105012103, LOC105029590, b4galt5, b4galt6, LOC105011432, LOC105023487, ENSELUG00000002916, uggt2, b3galt8, pofut4, ENSELUG00000004421, ogt.1, glt8d2, LOC105031151, b3gnt7, LOC105008063, b3glcta, LOC105021617, LOC105026740, poglut1, b3gnt5a, ENSELUG00000009699, b4galt3, galnt6, LOC114840869, ENSELUG00000011422, ENSELUG00000011433, ENSELUG00000011960, pigb, ENSELUG00000012534, alg1, galnt7, LOC105018584, b3gnt2b, LOC105005742, gcnt7, LOC105026315, b3gntl1, ENSELUG00000015715, ENSELUG00000016074, LOC105029589, LOC105012891, ENSELUG00000017468, pofut3, ENSELUG00000018112, LOC105009532, b3galnt2, b4galnt4a, LOC105021088, LOC105008881, LOC105022921, LOC105022912, ENSELUG00000019587, ENSELUG00000019634, LOC105022911, ENSELUG00000019751, ENSELUG00000020175, pomgnt1, b4galnt3b, ENSELUG00000021747, b4galt4, LOC105012104, ENSELUG00000022353, b4galt7, pigv, b4galt1l, uggt1, ENSELUG00000023926, ENSELUG00000024224, stt3a, ENSELUG00000026673, ENSELUG00000027513, ENSELUG00000027870, ENSELUG00000028252, ENSELUG00000028821, ENSELUG00000030896, ENSELUG00000031979, ENSELUG00000032126, ENSELUG00000033504, ENSELUG00000033738, LOC105005862, glb1l, glb1, LOC105019854, LOC105014316, plppr2a, ENSELUG00000010820, plppr3b, LOC105017052, ENSELUG00000023801, plppr4a, smpd4, smpd3, LOC105022925, smpd1, smpd2b, LOC105027556, ENSELUG00000011995, st3gal2, st6galnac2, ENSELUG00000024334, b4galnt1a, b4galnt1b, ENSELUG00000023696, st6galnac6, st6galnac5a, st6galnac5b, st6galnac4, st6galnac3, ENSELUG00000024561, ENSELUG00000012810, ENSELUG00000005169, gal3st1a, ENSELUG00000021654, arsa, LOC105024731, ENSELUG00000000602, slc33a1, LOC105017650, sgpp1b, neu1, ctsa, psap, galns, ENSELUG00000022351, ENSELUG00000022382, hexb, hexa, neu3.1, ENSELUG00000017552